A KEGG organism pathway
Organism: Komagataeibacter europaeus (Prokaryotes > Bacteria > Alphaproteobacteria > Komagataeibacter)
Derived from the reference map by orthology, which does not show that the pathway is active here.
Only part of this genome's gene assignments is listed here.

Interactions and regulation (reference wiring, genes placed by orthology):
* Key: -> activation, -| inhibition, => induced expression, =| repressed expression, --- binding, -+- dissociation, ..> indirect effect, -/- lost interaction, ... state change.
* Orthophosphate is linked to phoR (relation type not given)
* Potassium cation is linked to S101446_01366 [envZ] (relation type not given)
* Nitrogen is linked to glnL and ntrY (relation type not given)
* S101446_01416 [cheA] -> cheB (phosphorylation)

Genes:
* sfcA (S101446_00365): Malate dehydrogenase (oxaloacetate-decarboxylating) [K00027; EC 1.1.1.38]
* rip1 (S101446_02149): Quinol--cytochrome-c reductase [K00411; EC 7.1.1.8]
* cydA (S101446_00692): Cytochrome bd ubiquinol oxidase subunit [K00425; EC 7.1.1.7]
* S101446_03226: Cytochrome bd ubiquinol oxidase subunit [K00425; EC 7.1.1.7]
* cydB (S101446_00693): Cytochrome bd-II ubiquinol oxidase subunit [K00426; EC 7.1.1.7]
* S101446_03227: Cytochrome bd-II ubiquinol oxidase subunit [K00426; EC 7.1.1.7]
* cheR (S101446_01419): Protein-glutamate O-methyltransferase [K00575; EC 2.1.1.80]
* glnD (S101446_02964): [Protein-PII] uridylyltransferase [K00990; EC 2.7.7.59]
* phoD (S101446_00249): Alkaline phosphatase [K01113; EC 3.1.3.1]
* S101446_03139: Cellulase [K01179; EC 3.2.1.4]
* glnA (S101446_00798): Glutamate--ammonia ligase [K01915; EC 6.3.1.2]
* S101446_02588: Glutamate--ammonia ligase [K01915; EC 6.3.1.2]
* S101446_03119: Glutamate--ammonia ligase [K01915; EC 6.3.1.2]
* S101446_02059: Capsule polysaccharide export outer membrane protein CtrA [K01991]
* S101446_02398: Heme A synthase [K02259; EC 1.17.99.9]
* S101446_00001: Chromosomal replication initiator protein DnaA [K02313]
* S101446_01416: Histidine kinase [K03407; EC 2.7.13.3]
* cheB (S101446_01415): Protein-glutamate methylesterase [K03412; EC 3.1.1.61, 3.5.1.44]
* degP (S101446_01826): Peptidase Do [K04771; EC 3.4.21.107]
* S101446_02374: Peptidase Do [K04771; EC 3.4.21.107]
* S101446_02538: Peptidase Do [K04771; EC 3.4.21.107]
* uraH (S101446_03034): Hydroxyisourate hydrolase [K07127; EC 3.5.2.17]
* S101446_00248: hypothetical protein [K07165]
* phoR (S101446_00362): Histidine kinase [K07636; EC 2.7.13.3]
* S101446_01366: Histidine kinase [K07638; EC 2.7.13.3]
* glnL (S101446_02820): Histidine kinase [K07708; EC 2.7.13.3]
* vanX (S101446_02076): D-Ala-D-Ala dipeptidase [K08641; EC 3.4.13.22]
* S101446_00925: Cytochrome c iso-2 [K08738]
* phoN (S101446_00246): Acid phosphatase [K09474; EC 3.1.3.2]
* S101446_02145: Acid phosphatase [K09474; EC 3.1.3.2]
* ntrY (S101446_02822): Histidine kinase [K13598; EC 2.7.13.3]
* chvG (S101446_02330): Histidine kinase [K14980; EC 2.7.13.3]
* S101446_02561: Protein-tyrosine-phosphatase [K25307; EC 3.1.3.48]

This pathway is Two-component system - Komagataeibacter europaeus.
KEGG pathway keu02020
Class: Environmental Information Processing > Signal transduction

Two-component signal transduction systems enable bacteria to sense, respond, and adapt to changes in their environment or in their intracellular state. Each two-component system consists of a sensor protein-histidine kinase (HK) and a response regulator (RR). In the prototypical two-component pathway, the sensor HK phosphorylates its own conserved His residue in response to a signal(s) in the environment. Subsequently, the phosphoryl group of HK is transferred onto a specific Asp residue on the RR. The activated RR can then effect changes in cellular physiology, often by regulating gene expression. Two-component pathways thus often enable cells to sense and respond to stimuli by inducing changes in transcription.
